Sucrose metabolism in Planococcus plakortidis

Class: Glycan biosynthesis. Proteins placed by automatic annotation (unreviewed entries).

Other members. Genes: BBI15_07795 (A0A1C7ECK7)
